A KEGG organism pathway
Organism: Puntigrus tetrazona (Sumatra barb) (Eukaryotes > Animals > Fishes > Cypriniformes)
Projected from a reference pathway through KEGG orthologs, so not all of it need apply to this organism.

Reactions
1D-myo-Inositol 3-phosphate => myo-Inositol. 1D-myo-Inositol 3-phosphate + H2O <=> myo-Inositol + Orthophosphate (R01187, EC 3.1.3.25). Catalysed by myo-inositol-1(or 4)-monophosphatase: impa1 (122323859), impa2 (122329479).
myo-Inositol + CDP-diacylglycerol => 1-Phosphatidyl-D-myo-inositol. CDP-diacylglycerol + myo-Inositol <=> CMP + 1-Phosphatidyl-D-myo-inositol (R01802, EC 2.7.8.11). Catalysed by CDP-diacylglycerol--inositol 3-phosphatidyltransferase: cdipt (122337665).
1-Phosphatidyl-D-myo-inositol => 1,2-Diacyl-sn-glycerol + Inositol 1-phosphate. 1-Phosphatidyl-D-myo-inositol + H2O <=> Inositol 1-phosphate + 1,2-Diacyl-sn-glycerol (R03332, EC 3.1.4.11). Catalysed by phosphatidylinositol phospholipase C, gamma-1: plcg1 (122328825); phosphatidylinositol phospholipase C, delta: plcd4a (122327145), plcd1a (122329850), plcd3a (122336204), plcd4b (122351355), plcd3b (122355832), plcd1b (122359121); phosphatidylinositol phospholipase C, beta: 122334402; phosphatidylinositol phospholipase C, gamma-2: plcg2 (122362774); phosphatidylinositol phospholipase C, epsilon: plce1 (122355597).
Inositol 1-phosphate => myo-Inositol. Inositol 1-phosphate + H2O <=> myo-Inositol + Orthophosphate (R01185, EC 3.1.3.25). Catalysed by myo-inositol-1(or 4)-monophosphatase: impa1, impa2.
1,2-Diacyl-sn-glycerol => Phosphatidate. ATP + 1,2-Diacyl-sn-glycerol <=> ADP + Phosphatidate (R02240, EC 2.7.1.107). Catalysed by diacylglycerol kinase (ATP): dgkaa (122328661), dgkzb (122331160), 122332973, dgki (122342462), dgke (122347251), dgkza (122347832), 122348394, si:dkey-172j4.3 (122348398), dgkg (122351370), dgkh (122351514), dgkab (122354406), 122357677, dgkb (122358950).
Phosphatidate => CDP-diacylglycerol. CTP + Phosphatidate <=> Diphosphate + CDP-diacylglycerol (R01799, EC 2.7.7.41). Catalysed by phosphatidate cytidylyltransferase: 122344656, cds1 (122345453), cds2 (122345456).
1-Phosphatidyl-D-myo-inositol => 1-Phosphatidyl-1D-myo-inositol 4-phosphate. ATP + 1-Phosphatidyl-D-myo-inositol <=> ADP + 1-Phosphatidyl-1D-myo-inositol 4-phosphate (R03361, EC 2.7.1.67). Catalysed by phosphatidylinositol 4-kinase A: pi4kaa (122333828), 122350657, pi4kab (122350662); phosphatidylinositol 4-kinase type 2: pi4k2a (122343343), pi4k2b (122343510); phosphatidylinositol 4-kinase B: pi4kb (122360134).
1-Phosphatidyl-1D-myo-inositol 4-phosphate => 1-Phosphatidyl-D-myo-inositol 4,5-bisphosphate. ATP + 1-Phosphatidyl-1D-myo-inositol 4-phosphate <=> ADP + 1-Phosphatidyl-D-myo-inositol 4,5-bisphosphate (R03469, EC 2.7.1.68). Catalysed by 1-phosphatidylinositol-4-phosphate 5-kinase: pip5k1aa (122323867), 122323915, pip5k1ca (122328090), 122335580, pip5k1cb (122335630), pip5k1bb (122350923), pip5k1ba (122353108), pip5k1ab (122359895).
1-Phosphatidyl-D-myo-inositol 4,5-bisphosphate => D-myo-Inositol 1,4,5-trisphosphate + 1,2-Diacyl-sn-glycerol. 1-Phosphatidyl-D-myo-inositol 4,5-bisphosphate + H2O <=> D-myo-Inositol 1,4,5-trisphosphate + 1,2-Diacyl-sn-glycerol (R03435, EC 3.1.4.11). Catalysed by phosphatidylinositol phospholipase C, gamma-1: plcg1; phosphatidylinositol phospholipase C, delta: plcd4a, plcd1a, plcd3a, plcd4b, plcd3b, plcd1b; phosphatidylinositol phospholipase C, beta: 122334402; phosphatidylinositol phospholipase C, gamma-2: plcg2; phosphatidylinositol phospholipase C, epsilon: plce1.
D-myo-Inositol 1,4,5-trisphosphate => 1D-myo-Inositol 1,4-bisphosphate. D-myo-Inositol 1,4,5-trisphosphate + H2O <=> 1D-myo-Inositol 1,4-bisphosphate + Orthophosphate (R03394, EC 3.1.3.56). Catalysed by inositol polyphosphate 5-phosphatase INPP5A: inpp5l (122350436), 122356328.
1D-myo-Inositol 1,4-bisphosphate => myo-Inositol 4-phosphate. 1D-myo-Inositol 1,3,4-trisphosphate + H2O <=> D-myo-Inositol 3,4-bisphosphate + Orthophosphate (R03427, EC 3.1.3.57). Catalysed by inositol polyphosphate 1-phosphatase: inpp1 (122354126).
myo-Inositol 4-phosphate => myo-Inositol. myo-Inositol 4-phosphate + H2O <=> myo-Inositol + Orthophosphate (R01186, EC 3.1.3.25). Catalysed by myo-inositol-1(or 4)-monophosphatase: impa1, impa2.
D-myo-Inositol 1,4,5-trisphosphate => 1D-myo-Inositol 1,3,4,5-tetrakisphosphate. ATP + D-myo-Inositol 1,4,5-trisphosphate <=> ADP + 1D-myo-Inositol 1,3,4,5-tetrakisphosphate (R03433, EC 2.7.1.127). Catalysed by 1D-myo-inositol-triphosphate 3-kinase: itpkb (122324974), itpkca (122326435), itpka (122361539), itpkcb (122362549).
1D-myo-Inositol 1,3,4,5-tetrakisphosphate => 1D-myo-Inositol 1,3,4-trisphosphate. 1D-myo-Inositol 1,3,4,5-tetrakisphosphate + H2O <=> 1D-myo-Inositol 1,3,4-trisphosphate + Orthophosphate (R03430, EC 3.1.3.56). Catalysed by inositol polyphosphate 5-phosphatase INPP5A: inpp5l, 122356328.
1D-myo-Inositol 1,3,4-trisphosphate => D-myo-Inositol 3,4-bisphosphate. 1D-myo-Inositol 1,4-bisphosphate + H2O <=> myo-Inositol 4-phosphate + Orthophosphate (R03393, EC 3.1.3.57). Catalysed by inositol polyphosphate 1-phosphatase: inpp1.
1D-myo-Inositol 1,3,4-trisphosphate => 1D-myo-Inositol 1,3,4,6-tetrakisphosphate. ATP + 1D-myo-Inositol 1,3,4-trisphosphate <=> ADP + 1D-myo-Inositol 1,3,4,6-tetrakisphosphate (R03429, EC 2.7.1.159). Catalysed by inositol-1,3,4-trisphosphate 5/6-kinase / inositol-tetrakisphosphate 1-kinase: itpk1a (122325074), itpk1b (122361739).
1D-myo-Inositol 1,3,4,6-tetrakisphosphate => 1D-myo-Inositol 1,3,4,5,6-pentakisphosphate. ATP + 1D-myo-Inositol 1,3,4,6-tetrakisphosphate <=> ADP + 1D-myo-Inositol 1,3,4,5,6-pentakisphosphate (R03478, EC 2.7.1.140). Catalysed by inositol-polyphosphate multikinase: ipmkb (122355553), ipmka (122357115).
1D-myo-Inositol 1,3,4,5,6-pentakisphosphate => Phytic acid. Phytic acid + ADP <=> 1D-myo-Inositol 1,3,4,5,6-pentakisphosphate + ATP (R05202, EC 2.7.1.158). Catalysed by inositol-pentakisphosphate 2-kinase: ippk (122327361).
Phytic acid => 1-Diphosinositol pentakisphosphate. ATP + Phytic acid <=> ADP + 1-Diphosinositol pentakisphosphate (R05799, EC 2.7.4.24). Catalysed by inositol-hexakisphosphate/diphosphoinositol-pentakisphosphate 1-kinase: ppip5k1b (122331121), ppip5k1a (122348369), ppip5k2 (122352767).
1-Diphosinositol pentakisphosphate => 1D-myo-Inositol 1,5-bis(diphosphate) 2,3,4,6-tetrakisphosphate. ATP + 1-Diphosinositol pentakisphosphate <=> ADP + 1D-myo-Inositol 1,5-bis(diphosphate) 2,3,4,6-tetrakisphosphate (R10548, EC 2.7.4.21). Catalysed by inositol-hexakisphosphate 5-kinase: ip6k1 (122327871), ip6k2b (122346882), ip6k2a (122347020).
Phytic acid => 5-PP-InsP5. ATP + Phytic acid <=> ADP + 5-PP-InsP5 (R09087, EC 2.7.4.21). Catalysed by inositol-hexakisphosphate 5-kinase: ip6k1, ip6k2b, ip6k2a.
5-PP-InsP5 => 1D-myo-Inositol 1,5-bis(diphosphate) 2,3,4,6-tetrakisphosphate. ATP + 5-PP-InsP5 <=> ADP + 1D-myo-Inositol 1,5-bis(diphosphate) 2,3,4,6-tetrakisphosphate (R08964, EC 2.7.4.24). Catalysed by inositol-hexakisphosphate/diphosphoinositol-pentakisphosphate 1-kinase: ppip5k1b, ppip5k1a, ppip5k2.
1D-myo-Inositol 1,3,4-trisphosphate => D-myo-Inositol 1,3-bisphosphate. 1D-myo-Inositol 1,3,4-trisphosphate + H2O <=> D-myo-Inositol 1,3-bisphosphate + Orthophosphate (R10950, EC 3.1.3.66). Catalysed by inositol polyphosphate-4-phosphatase: inpp4b (122342873), inpp4ab (122347600), inpp4aa (122351341).
D-myo-Inositol 1,3-bisphosphate => Inositol 1-phosphate. D-myo-Inositol 1,3-bisphosphate + H2O <=> Inositol 1-phosphate + Orthophosphate (R03330, EC 3.1.3.64). Catalysed by myotubularin: mtm1 (122349196).
1D-myo-Inositol 1,3,4,5-tetrakisphosphate => 1D-myo-Inositol 1,3,4,5,6-pentakisphosphate. ATP + 1D-myo-Inositol 1,3,4,5-tetrakisphosphate <=> ADP + 1D-myo-Inositol 1,3,4,5,6-pentakisphosphate (R10953, EC 2.7.1.151). Catalysed by inositol-polyphosphate multikinase: ipmkb, ipmka.
D-myo-Inositol 1,4,5-trisphosphate => 1D-myo-Inositol 1,4,5,6-tetrakisphosphate. ATP + D-myo-Inositol 1,4,5-trisphosphate <=> ADP + 1D-myo-Inositol 1,4,5,6-tetrakisphosphate (R05800, EC 2.7.1.151). Catalysed by inositol-polyphosphate multikinase: ipmkb, ipmka.
1D-myo-Inositol 1,4,5,6-tetrakisphosphate => 1D-myo-Inositol 1,3,4,5,6-pentakisphosphate. ATP + 1D-myo-Inositol 1,4,5,6-tetrakisphosphate <=> ADP + 1D-myo-Inositol 1,3,4,5,6-pentakisphosphate (R05801, EC 2.7.1.151). Catalysed by inositol-polyphosphate multikinase: ipmkb, ipmka.
1-Phosphatidyl-D-myo-inositol 4,5-bisphosphate => 1-Phosphatidyl-1D-myo-inositol 4-phosphate. 1-Phosphatidyl-D-myo-inositol 4,5-bisphosphate + H2O <=> 1-Phosphatidyl-1D-myo-inositol 4-phosphate + Orthophosphate (R04404, EC 3.1.3.36). Catalysed by inositol polyphosphate 5-phosphatase INPP5B/F: 122357664, inpp5b (122360502); inositol polyphosphate 5-phosphatase INPP5E: inpp5e (122345508); synaptojanin: synj1 (122352696).
1-Phosphatidyl-1D-myo-inositol 4-phosphate => 1-Phosphatidyl-1D-myo-inositol 3,4-bisphosphate. ATP + 1-Phosphatidyl-1D-myo-inositol 4-phosphate <=> ADP + 1-Phosphatidyl-1D-myo-inositol 3,4-bisphosphate (R05795, EC 2.7.1.154). Catalysed by phosphatidylinositol-4-phosphate 3-kinase: pik3c2g (122335723), pik3c2b (122354061), pik3c2a (122362834); phosphoinositide-3-kinase regulatory subunit alpha/beta/delta: pik3r1 (122344708), pik3r3b (122346452), 122347155, pik3r2 (122362518).
1-Phosphatidyl-1D-myo-inositol 3,4-bisphosphate => 1-Phosphatidyl-1D-myo-inositol 3-phosphate. D-myo-Inositol 3,4-bisphosphate + H2O <=> 1D-myo-Inositol 3-phosphate + Orthophosphate (R04372, EC 3.1.3.66). Catalysed by inositol polyphosphate-4-phosphatase: inpp4b, inpp4ab, inpp4aa.
1-Phosphatidyl-1D-myo-inositol 3-phosphate => 1-Phosphatidyl-D-myo-inositol. 1-Phosphatidyl-1D-myo-inositol 3-phosphate + H2O <=> 1-Phosphatidyl-D-myo-inositol + Orthophosphate (R03363, EC 3.1.3.64, 3.1.3.67). Catalysed by myotubularin: mtm1; phosphatidylinositol-3,4,5-trisphosphate 3-phosphatase and dual-specificity protein phosphatase PTEN: ptenb (122355413), ptena (122361812).
1-Phosphatidyl-D-myo-inositol => 1-Phosphatidyl-1D-myo-inositol 3-phosphate. ATP + 1-Phosphatidyl-D-myo-inositol <=> ADP + 1-Phosphatidyl-1D-myo-inositol 3-phosphate (R03362, EC 2.7.1.137, 2.7.1.154). Catalysed by phosphatidylinositol 3-kinase: pik3c3 (122349533); phosphatidylinositol-4-phosphate 3-kinase: pik3c2g, pik3c2b, pik3c2a; phosphoinositide-3-kinase regulatory subunit alpha/beta/delta: pik3r1, pik3r3b, 122347155, pik3r2.
1-Phosphatidyl-1D-myo-inositol 3-phosphate => 1-Phosphatidyl-1D-myo-inositol 3,5-bisphosphate. ATP + 1-Phosphatidyl-1D-myo-inositol 3-phosphate <=> ADP + 1-Phosphatidyl-1D-myo-inositol 3,5-bisphosphate (R05802, EC 2.7.1.150). Catalysed by 1-phosphatidylinositol-3-phosphate 5-kinase: pikfyve (122351572).
1-Phosphatidyl-1D-myo-inositol 3,5-bisphosphate => 1-Phosphatidyl-1D-myo-inositol 5-phosphate. 1-Phosphatidyl-1D-myo-inositol 3,5-bisphosphate + H2O <=> 1-Phosphatidyl-1D-myo-inositol 5-phosphate + Orthophosphate (R10928, EC 3.1.3.95). Catalysed by myotubularin: mtm1; myotubularin-related protein 1/2: mtmr1b (122326693), mtmr2 (122345547), mtmr1a (122349195); myotubularin-related protein 3/4: mtmr4 (122332368), 122344688, mtmr3 (122350792); myotubularin-related protein 6/7/8: mtmr6 (122330158), mtmr8 (122345439), mtmr7b (122346488), mtmr7a (122357960); myotubularin-related protein 14: mtmr14 (122346784).
1-Phosphatidyl-1D-myo-inositol 5-phosphate => 1-Phosphatidyl-D-myo-inositol 4,5-bisphosphate. ATP + 1-Phosphatidyl-1D-myo-inositol 5-phosphate <=> ADP + 1-Phosphatidyl-D-myo-inositol 4,5-bisphosphate (R05803, EC 2.7.1.149). Catalysed by 1-phosphatidylinositol-5-phosphate 4-kinase: pip4k2ca (122328775), pip4k2aa (122329793), pip4k2cb (122354358), pip4k2ab (122359252).
1-Phosphatidyl-D-myo-inositol 4,5-bisphosphate => Phosphatidylinositol-3,4,5-trisphosphate. ATP + 1-Phosphatidyl-D-myo-inositol 4,5-bisphosphate <=> ADP + Phosphatidylinositol-3,4,5-trisphosphate (R04545, EC 2.7.1.153). Catalysed by phosphatidylinositol-4,5-bisphosphate 3-kinase catalytic subunit alpha/beta/delta: pik3cd (122328821), zgc:158659 (122334627), pik3ca (122353565), pik3cb (122359036); phosphoinositide-3-kinase regulatory subunit alpha/beta/delta: pik3r1, pik3r3b, 122347155, pik3r2.
Phosphatidylinositol-3,4,5-trisphosphate => 1-Phosphatidyl-D-myo-inositol 4,5-bisphosphate. Phosphatidylinositol-3,4,5-trisphosphate + H2O <=> 1-Phosphatidyl-D-myo-inositol 4,5-bisphosphate + Orthophosphate (R04513, EC 3.1.3.67). Catalysed by phosphatidylinositol-3,4,5-trisphosphate 3-phosphatase and dual-specificity protein phosphatase PTEN: ptenb, ptena.
1-Phosphatidyl-D-myo-inositol 4,5-bisphosphate => 1-Phosphatidyl-1D-myo-inositol 5-phosphate. 1-Phosphatidyl-D-myo-inositol 4,5-bisphosphate + H2O <=> 1-Phosphatidyl-1D-myo-inositol 5-phosphate + Orthophosphate (R08981, EC 3.1.3.78). Catalysed by phosphatidylinositol-4,5-bisphosphate 4-phosphatase: pip4p2 (122323553), pip4p1a (122328751), pip4p1b (122351954).
Phosphatidylinositol-3,4,5-trisphosphate => 1-Phosphatidyl-1D-myo-inositol 3,4-bisphosphate. Phosphatidylinositol-3,4,5-trisphosphate + H2O <=> 1-Phosphatidyl-1D-myo-inositol 3,4-bisphosphate + Orthophosphate (R09827, EC 3.1.3.36, 3.1.3.86). Catalysed by inositol polyphosphate 5-phosphatase INPP5B/F: 122357664, inpp5b; phosphatidylinositol-3,4,5-trisphosphate 5-phosphatase 1: inpp5d (122346919); phosphatidylinositol-3,4,5-trisphosphate 5-phosphatase 2: inppl1a (122332943), inppl1b (122358278); inositol polyphosphate 5-phosphatase INPP5E: inpp5e; synaptojanin: synj1.
1-Phosphatidyl-1D-myo-inositol 3,4-bisphosphate => 1-Phosphatidyl-1D-myo-inositol 4-phosphate. 1-Phosphatidyl-1D-myo-inositol 3,4-bisphosphate + H2O <=> 1-Phosphatidyl-1D-myo-inositol 4-phosphate + Orthophosphate (R06875, EC 3.1.3.64). Catalysed by myotubularin: mtm1.
1-Phosphatidyl-1D-myo-inositol 4-phosphate => 1,2-Diacyl-sn-glycerol + 1D-myo-Inositol 1,4-bisphosphate. 1-Phosphatidyl-1D-myo-inositol 4-phosphate + H2O <=> 1D-myo-Inositol 1,4-bisphosphate + 1,2-Diacyl-sn-glycerol (R10952, EC 3.1.4.11). Catalysed by phosphatidylinositol phospholipase C, gamma-1: plcg1; phosphatidylinositol phospholipase C, delta: plcd4a, plcd1a, plcd3a, plcd4b, plcd3b, plcd1b; phosphatidylinositol phospholipase C, beta: 122334402; phosphatidylinositol phospholipase C, gamma-2: plcg2; phosphatidylinositol phospholipase C, epsilon: plce1.
1-Phosphatidyl-1D-myo-inositol 4-phosphate => 1-Phosphatidyl-D-myo-inositol. 1-Phosphatidyl-1D-myo-inositol 4-phosphate + H2O <=> 1-Phosphatidyl-D-myo-inositol + Orthophosphate (R11680, EC 3.1.3.-). Catalysed by phosphatidylinositol 4-phosphatase: sacm1la (122323302), sacm1lb (122361017); phosphatidylinositol 4-phosphatase: inpp5f (122356540).
1-Phosphatidyl-D-myo-inositol => 1-Phosphatidyl-1D-myo-inositol 5-phosphate. ATP + 1-Phosphatidyl-D-myo-inositol <=> ADP + 1-Phosphatidyl-1D-myo-inositol 5-phosphate (R10951, EC 2.7.1.150). Catalysed by 1-phosphatidylinositol-3-phosphate 5-kinase: pikfyve.

Other genes on the map
calm3b (122326238): calmodulin 3b (phosphorylase kinase, delta) [K02183]
calml4b (122331026): calmodulin-like protein 4 [K02183]
calml4a (122348030): calmodulin-like protein 4a [K02183]
calm2b (122355676): calmodulin 2b, (phosphorylase kinase, delta) [K02183]
calm2a (122356669): calmodulin 2a (phosphorylase kinase, delta) [K02183]
calm3a (122359219): calmodulin 3a (phosphorylase kinase, delta) [K02183]
calm1a (122361733): calmodulin-1a [K02183]
122334878: protein kinase C alpha type-like isoform X1 [K02677; EC 2.7.11.13]
prkcaa (122346932): protein kinase C, alpha, a isoform X1 [K02677; EC 2.7.11.13]
122346545: LOW QUALITY PROTEIN: inositol 1,4,5-trisphosphate receptor type 1-like [K04958]
itpr1a (122347296): LOW QUALITY PROTEIN: inositol 1,4,5-trisphosphate receptor type 1 [K04958]
itpr1b (122354376): inositol 1,4,5-trisphosphate receptor type 1 [K04958]
122362645: LOW QUALITY PROTEIN: inositol 1,4,5-trisphosphate receptor type 2-like [K04959]
122349960: inositol 1,4,5-trisphosphate receptor type 3-like isoform X1 [K04960]
bpnt2 (122360006): Golgi-resident PAP phosphatase [K15759; EC 3.1.3.7]
prkcbb (122337000): protein kinase C beta type isoform X1 [K19662; EC 2.7.11.13]
prkcba (122346931): protein kinase C, beta a isoform X1 [K19662; EC 2.7.11.13]

Name of this pathway: Phosphatidylinositol signaling system - Puntigrus tetrazona (Sumatra barb)
KEGG pathway ptet04070
Class: Environmental Information Processing > Signal transduction
